# CCKAR
Organism: Callithrix jacchus

Ligands in cell-cell communication lists:
1. ENSCJAG00000018017: listed by ConnectomeDB2025; inferred from the human pair; PMID 10400673, 10595537, 11300760, 9006937, 9603948